# Nucleotide excision repair - Streptomyces cynarae
KEGG pathway scyn03420
Organism: Streptomyces cynarae (Prokaryotes > Bacteria > Actinomycetota > Streptomyces)
Projected from a reference pathway through KEGG orthologs, so not all of it need apply to this organism.
Class: Genetic Information Processing > Replication and repair

## Genes
  mfd (N8I84_17125): transcription-repair coupling factor [K03723; EC 5.6.2.4]
  uvrA (N8I84_10875): excinuclease ABC subunit UvrA [K03701]
  uvrB (N8I84_10935): excinuclease ABC subunit UvrB [K03702]
  uvrC (N8I84_10850): excinuclease ABC subunit UvrC [K03703]
  pcrA (N8I84_24430): DNA helicase PcrA [K03657; EC 5.6.2.4]
  N8I84_26170: UvrD-helicase domain-containing protein [K03657; EC 5.6.2.4]
  N8I84_26195: ATP-dependent DNA helicase UvrD2 [K03657; EC 5.6.2.4]
  polA (N8I84_11135): DNA polymerase I [K02335; EC 2.7.7.7]
  ligA (N8I84_27800): NAD-dependent DNA ligase LigA [K01972; EC 6.5.1.2]
  N8I84_18760: DEAD/DEAH box helicase [K10843; EC 5.6.2.4]
